One subsystem of EMBL GEMs Pelagibaca bermudensis HTCC2601, a genome-scale metabolic model of Pelagibaca bermudensis HTCC2601: 45 reactions and 39 genes.
The model file names no subsystems; reactions are grouped by the subsystem or pathway that their identifiers have in BiGG, VMH, KEGG or MetaCyc, so a group may be only a fragment of its pathway.

1. Arsenate reductase, EC 1.20.4.1
   Arsenate + 2 Reduced glutathione => Arsenite + Oxidized glutathione + H2O  (cytosol)
   Genes: WP_007794491.1

2. Calcium / sodium antiporter (1:1)
   Calcium [cytosol] + Sodium [periplasm] <=> Sodium [cytosol] + Calcium [periplasm]
   Genes: WP_007795351.1 or WP_040544806.1

3. Chloride transport out via proton antiport (2:1) (periplasm)
   H+ [cytosol] + 2 Chloride [periplasm] => 2 Chloride [cytosol] + H+ [periplasm]
   Genes: WP_007800046.1

4. Cuprous Oxidase (Cu+1), EC 1.16.3
   4 Cu+ + 4 H+ + O2 => 4 Cu2+ + 2 H2O  (periplasm)
   Genes: JF542_RS22795 or JF542_RS22750 or WP_040545974.1

5. Copper transport in via permease (no H+)
   Cu2+ [periplasm] => Cu2+ [cytosol]
   Genes: JF542_RS22650

6. Copper (Cu+2) ABC transporter (periplasm), EC 3.6.3.4
   ATP [cytosol] + Cu2+ [cytosol] + H2O [cytosol] => ADP [cytosol] + H+ [cytosol] + Phosphate [cytosol] + Cu2+ [periplasm]
   Genes: WP_007803255.1 or WP_086003326.1

7. FMNH2-dependent monooxygenase (butanesulfonate), EC 1.14.14.5
   Butanesulfonate + Reduced FMN + O2 => Butanal + FMN + H+ + H2O + Sulfite  (cytosol)

8. Fe-enterobactin transport via ABC system (periplasm), EC 3.6.3.34
   ATP [cytosol] + H2O [cytosol] + Fe-enterobactin [periplasm] => ADP [cytosol] + Fe-enterobactin [cytosol] + H+ [cytosol] + Phosphate [cytosol]

9. Fe-enterobactin reduction (Fe(III)-unloading)
   FADH2 + 2 Fe-enterobactin => 2 Enterochelin + FAD + 2 Fe2+ + 2 H+  (cytosol)

10. Iron (Fe+2) transport out via proton antiport (periplasm)
   Fe2+ [cytosol] + H+ [periplasm] => H+ [cytosol] + Fe2+ [periplasm]
   Genes: WP_007793332.1

11. Iron (II) transport via ABC system (periplasm)
   ATP [cytosol] + H2O [cytosol] + Fe2+ [periplasm] => ADP [cytosol] + Fe2+ [cytosol] + H+ [cytosol] + Phosphate [cytosol]
   Genes: obgE

12. Iron (+2) transport in via permease (no H+)
   Fe2+ [periplasm] => Fe2+ [cytosol]
   Genes: JF542_RS22650

13. Ferroxidase, EC 1.16.3.1
   4 Fe2+ + 4 H+ + O2 => 4 Fe3+ + 2 H2O  (periplasm)
   Genes: JF542_RS22795 or JF542_RS22750 or WP_040545974.1

14. Iron (III) transport via ABC system (periplasm to cytoplasm), EC 3.6.3.30
   ATP [cytosol] + H2O [cytosol] + Fe3+ [periplasm] => ADP [cytosol] + Fe3+ [cytosol] + H+ [cytosol] + Phosphate [cytosol]
   Genes: WP_007797843.1 and WP_007800272.1 and WP_007803747.1

15. Enterochelin transport (secretion periplasm)
   Enterochelin [periplasm] + H+ [periplasm] => H+ [cytosol] + Enterochelin [extracellular space]
   Genes: WP_007797309.1

16. Magnesium (Mg+2) ABC transporter (ubtake, periplasm), EC 3.6.3.2
   ATP [cytosol] + H2O [cytosol] + Magnesium [periplasm] => ADP [cytosol] + H+ [cytosol] + Magnesium [cytosol] + Phosphate [cytosol]
   Genes: JF542_RS21615

17. Molybdate transport via ABC system (periplasm), EC 3.6.3.29
   ATP [cytosol] + H2O [cytosol] + Molybdate [periplasm] => ADP [cytosol] + H+ [cytosol] + Molybdate [cytosol] + Phosphate [cytosol]
   Genes: WP_007793822.1 and WP_007793825.1 and WP_007793828.1

18. Sodium transport out via proton antiport (cytoplasm to periplasm)
   Sodium [cytosol] + H+ [periplasm] => H+ [cytosol] + Sodium [periplasm]
   Genes: JF542_RS11660 or WP_007798386.1 or JF542_RS04440 or WP_007800932.1

19. Ammonia reversible transport (periplasm)
   Ammonium [periplasm] <=> Ammonium [cytosol]
   Genes: none (spontaneous)

20. Nitrite transport in via proton symport, reversible (periplasm)
   H+ [periplasm] + Nitrite [periplasm] <=> H+ [cytosol] + Nitrite [cytosol]
   Genes: WP_007798565.1

21. O2 transport via diffusion (periplasm)
   O2 [periplasm] <=> O2 [cytosol]
   Genes: none (spontaneous)

22. Salmochelin S4 Fe III transport via ABC system periplasm
   ATP [cytosol] + H2O [cytosol] + Salmochelin-S4-Fe-III [periplasm] => ADP [cytosol] + H+ [cytosol] + Phosphate [cytosol] + Salmochelin-S4-Fe-III [cytosol]

23. Salmochelin S4 Fe III reduction Fe III unloading
   Reduced FMN + 2 Salmochelin-S4-Fe-III => 2 Fe2+ + FMN + 2 H+ + 2 Salmochelin-S4  (cytosol)

24. Salmochelin S4 transport secretion periplasm
   H+ [periplasm] + Salmochelin-S4 [periplasm] => H+ [cytosol] + Salmochelin-S4 [extracellular space]

25. Sulfate transport via ABC system (periplasm), EC 3.6.3.25
   ATP [cytosol] + H2O [cytosol] + Sulfate [periplasm] => ADP [cytosol] + H+ [cytosol] + Phosphate [cytosol] + Sulfate [cytosol]
   Genes: WP_007793822.1 and WP_007793825.1 and WP_007793828.1

26. Thiosulfate transport via ABC system (periplasm), EC 3.6.3.25
   ATP [cytosol] + H2O [cytosol] + Thiosulfate [periplasm] => ADP [cytosol] + H+ [cytosol] + Phosphate [cytosol] + Thiosulfate [cytosol]

27. Cadmium (Cd+2) ABC transporter (periplasm), EC 3.6.3.46
   ATP [cytosol] + Cadmium [cytosol] + H2O [cytosol] => ADP [cytosol] + H+ [cytosol] + Phosphate [cytosol] + Cadmium [periplasm]
   Genes: WP_007803255.1

28. Cadmium (+2) transport in via permease (no H+)
   Cadmium [periplasm] => Cadmium [cytosol]
   Genes: JF542_RS22650

29. Cadmium (Cd+2) transport out via proton antiport (periplasm)
   Cadmium [cytosol] + H+ [periplasm] => H+ [cytosol] + Cadmium [periplasm]
   Genes: WP_007793332.1 or WP_007803328.1

30. Cobalt (Co+2) ABC transporter (periplasm)
   ATP [cytosol] + Co2+ [cytosol] + H2O [cytosol] => ADP [cytosol] + H+ [cytosol] + Phosphate [cytosol] + Co2+ [periplasm]
   Genes: WP_007803255.1

31. Cobalt II transport via ABC system periplasm I
   ATP [cytosol] + H2O [cytosol] + Co2+ [periplasm] => ADP [cytosol] + Co2+ [cytosol] + H+ [cytosol] + Phosphate [cytosol]
   Genes: WP_007803022.1 and WP_007803024.1 and WP_007803028.1

32. Cobalt (Co+2) transport out via proton antiport (periplasm)
   Co2+ [cytosol] + H+ [periplasm] => H+ [cytosol] + Co2+ [periplasm]
   Genes: WP_007793332.1 or WP_007803328.1

33. Cobalt transport in via permease (no H+)
   Co2+ [periplasm] => Co2+ [cytosol]
   Genes: JF542_RS22650

34. Potassium transport in via proton symport (periplasm)
   H+ [periplasm] + Potassium [periplasm] => H+ [cytosol] + Potassium [cytosol]
   Genes: trkA or (JF542_RS01395 and trkA)

35. Potassium transport out via proton antiport (periplasm)
   Potassium [cytosol] + H+ [periplasm] => H+ [cytosol] + Potassium [periplasm]
   Genes: WP_007792374.1 or WP_007798386.1 or WP_007800932.1

36. Manganese (Mn+2) transport out via proton antiport (periplasm)
   Mn2+ [cytosol] + H+ [periplasm] => H+ [cytosol] + Mn2+ [periplasm]
   Genes: WP_007793332.1 or WP_007803328.1

37. Manganese transport in via permease (no H+)
   Mn2+ [periplasm] => Mn2+ [cytosol]
   Genes: JF542_RS22650

38. Manganese Mn2 transport via ABC system periplasm, EC 3.6.3.35
   ATP [cytosol] + H2O [cytosol] + Mn2+ [periplasm] => ADP [cytosol] + H+ [cytosol] + Mn2+ [cytosol] + Phosphate [cytosol]
   Genes: WP_007801283.1 and WP_007801284.1 and WP_007801285.1 and WP_007801286.1

39. Nickle (Ni+2) ABC transporter (periplasm), EC 3.6.3.24
   ATP [cytosol] + H2O [cytosol] + Nickel [cytosol] => ADP [cytosol] + H+ [cytosol] + Phosphate [cytosol] + Nickel [periplasm]
   Genes: WP_007803255.1

40. Nickel transport via ABC system (uptake, periplasm), EC 3.6.3.24
   ATP [cytosol] + H2O [cytosol] + Nickel [periplasm] => ADP [cytosol] + H+ [cytosol] + Nickel [cytosol] + Phosphate [cytosol]
   Genes: WP_007803022.1 and WP_007803024.1 and WP_007803028.1

41. Nickle (Ni+2) transport out via proton antiport (periplasm)
   Nickel [cytosol] + H+ [periplasm] => H+ [cytosol] + Nickel [periplasm]
   Genes: WP_007793332.1 or WP_007803328.1

42. Zinc (Zn+2) ABC transporter, efflux (periplasm), EC 3.6.3.5
   ATP [cytosol] + H2O [cytosol] + Zinc [cytosol] => ADP [cytosol] + H+ [cytosol] + Phosphate [cytosol] + Zinc [periplasm]
   Genes: WP_007803255.1

43. Zinc transport in via permease (no H+)
   Zinc [periplasm] => Zinc [cytosol]
   Genes: JF542_RS22650

44. Zinc (Zn+2) transport out via proton antiport (periplasm)
   Zinc [cytosol] + H+ [periplasm] => H+ [cytosol] + Zinc [periplasm]
   Genes: WP_007793332.1 or WP_007803328.1

45. Zinc (Zn+2) transport via ABC system (periplasm), EC 3.6.3.5
   ATP [cytosol] + H2O [cytosol] + Zinc [periplasm] => ADP [cytosol] + H+ [cytosol] + Phosphate [cytosol] + Zinc [cytosol]
   Genes: WP_007799180.1 and WP_007799182.1 and JF542_RS21475

Genes: WP_007794491.1, WP_007795351.1, WP_040544806.1, WP_007803255.1, WP_007793332.1, WP_007803328.1, JF542_RS22650, WP_007800046.1, WP_007803022.1, WP_007803024.1, WP_007803028.1, JF542_RS22795, JF542_RS22750, WP_040545974.1, WP_086003326.1, obgE, WP_007797843.1, WP_007800272.1, WP_007803747.1, WP_007797309.1, trkA, JF542_RS01395, WP_007792374.1, WP_007798386.1, WP_007800932.1, JF542_RS21615, WP_007801283.1, WP_007801284.1, WP_007801285.1, WP_007801286.1, WP_007793822.1, WP_007793825.1, WP_007793828.1, JF542_RS11660, JF542_RS04440, WP_007798565.1, WP_007799180.1, WP_007799182.1, JF542_RS21475

Subsystem: Inorganic Ion Transport and Metabolism